Phytohormone action > signalling peptides > CRP (cysteine-rich-peptide) category > RALF/RALFL-peptide activity
Beta vulgaris, MapMan bin assignment (PLAZA 5.0)

Identifier: 11.10.2.4
Parent bin: Phytohormone action > signalling peptides > CRP (cysteine-rich-peptide) category
Child terms with annotated genes: Phytohormone action > signalling peptides > CRP (cysteine-rich-peptide) category > RALF/RALFL-peptide activity > RALF/RALFL-precursor polypeptide (6); Phytohormone action > signalling peptides > CRP (cysteine-rich-peptide) category > RALF/RALFL-peptide activity > RALF-peptide receptor (CrRLK1L) (13); Phytohormone action > signalling peptides > CRP (cysteine-rich-peptide) category > RALF/RALFL-peptide activity > receptor CrRLK1L chaperone (LLG) (4)

Phytohormone action > signalling peptides > CRP (cysteine-rich-peptide) category > RALF/RALFL-peptide activity > RALF/RALFL-precursor polypeptide (6):
EL10Ac3g07444, EL10Ac7g17442, EL10Ac4g09919, EL10Ac3g06595, EL10Ac4g09920, EL10Ac6g15736

Phytohormone action > signalling peptides > CRP (cysteine-rich-peptide) category > RALF/RALFL-peptide activity > RALF-peptide receptor (CrRLK1L) (13):
EL10Ac2g03489, EL10Ac2g04458, EL10Ac2g04459, EL10Ac2g04461, EL10Ac2g04464, EL10Ac3g05430, EL10Ac3g07010, EL10Ac4g08083, EL10Ac5g11066, EL10Ac7g15938, EL10Ac7g17125, EL10Ac7g17205, EL10Ac9g21689

Phytohormone action > signalling peptides > CRP (cysteine-rich-peptide) category > RALF/RALFL-peptide activity > receptor CrRLK1L chaperone (LLG) (4):
EL10Ac4g07496, EL10Ac4g07925, EL10Ac4g07926, EL10Ac9g20763
